Riboflavin biosynthesis in Flavobacterium crassostreae

Class: Cofactor biosynthesis. Proteins placed by automatic annotation (unreviewed entries).

Sub-pathway: 2-hydroxy-3-oxobutyl phosphate from D-ribulose 5-phosphate
Step 1 of 1: 3,4-dihydroxy-2-butanone-4-phosphate synthase (EC 4.1.99.12). Genes: ribB (LPBF_12055, A0A1B9DKL8)
  D-ribulose 5-phosphate = (2S)-2-hydroxy-3-oxobutyl phosphate + formate + H(+) [RHEA:18457]

Sub-pathway: 5-amino-6-(D-ribitylamino)uracil from GTP
Step 2 of 4: diaminohydroxyphosphoribosylaminopyrimidine deaminase (EC 3.5.4.26); 5-amino-6-(5-phosphoribosylamino)uracil reductase (EC 1.1.1.193). Genes: LPBF_03550 (A0A1B9E7V0)
  2,5-diamino-6-hydroxy-4-(5-phosphoribosylamino)-pyrimidine + H2O + H(+) = 5-amino-6-(5-phospho-D-ribosylamino)uracil + NH4(+) [RHEA:21868]
  5-amino-6-(5-phospho-D-ribitylamino)uracil + NADP(+) = 5-amino-6-(5-phospho-D-ribosylamino)uracil + NADPH + H(+) [RHEA:17845]

Sub-pathway: riboflavin from 2-hydroxy-3-oxobutyl phosphate and 5-amino-6-(D-ribitylamino)uracil
Step 1 of 2: 6,7-dimethyl-8-ribityllumazine synthase (EC 2.5.1.78). Genes: ribH (LPBF_05975, A0A1B9E3F4)
  (2S)-2-hydroxy-3-oxobutyl phosphate + 5-amino-6-(D-ribitylamino)uracil = 6,7-dimethyl-8-(1-D-ribityl)lumazine + phosphate + 2 H2O + H(+) [RHEA:26152]
